Pathway: Mycolic acid biosynthesis - Pseudomonas paraeruginosa PA7
KEGG pathway pap00074
Organism: Pseudomonas paraeruginosa PA7 (Prokaryotes > Bacteria > other Gammaproteobacteria > Pseudomonas)
Projected from a reference pathway through KEGG orthologs, so not all of it need apply to this organism.
Class: Metabolism > Lipid metabolism

[Reactions]
  Malonyl-CoA + Acyl-carrier protein => Malonyl-[acyl-carrier protein]. Malonyl-CoA + Acyl-carrier protein <=> CoA + Malonyl-[acyl-carrier protein] (R01626, EC 2.3.1.39). Catalysed by [acyl-carrier-protein] S-malonyltransferase: fabD (PSPA7_2193).
  Apo-[acyl-carrier protein] => Acyl-carrier protein. CoA + Apo-[acyl-carrier protein] <=> Adenosine 3',5'-bisphosphate + Acyl-carrier protein (R01625, EC 2.7.8.7). Catalysed by enterobactin synthetase component D / holo-[acyl-carrier protein] synthase: PSPA7_4215.

[Other genes on the map]
  /: holo-[acyl-carrier protein] synthase [EC:6.3.2.14 2.7.8.7]
  acpP2 (PSPA7_2195): acyl carrier protein [K02078]
  acpP1 (PSPA7_3419): acyl carrier protein [K02078]
